Coenzyme metabolism > prenylquinone biosynthesis > solanesyl diphosphate synthase activities
Arabidopsis thaliana, MapMan bin assignment (PLAZA 5.0)

Identifier: 7.8.2
Parent bin: Coenzyme metabolism > prenylquinone biosynthesis
Child terms with annotated genes: Coenzyme metabolism > prenylquinone biosynthesis > solanesyl diphosphate synthase activities > solanesyl diphosphate synthase (SPS1/2) (2); Coenzyme metabolism > prenylquinone biosynthesis > solanesyl diphosphate synthase activities > trans-long-chain prenyl diphosphate synthase (PPPS) (1)

Coenzyme metabolism > prenylquinone biosynthesis > solanesyl diphosphate synthase activities > solanesyl diphosphate synthase (SPS1/2) (2):
SPS1, SPS2

Coenzyme metabolism > prenylquinone biosynthesis > solanesyl diphosphate synthase activities > trans-long-chain prenyl diphosphate synthase (PPPS) (1):
GPS1
